L-lysine biosynthesis via DAP pathway in Streptomyces shenzhenensis

Class: Amino-acid biosynthesis. Proteins placed by automatic annotation (unreviewed entries).

Sub-pathway: (S)-tetrahydrodipicolinate from L-aspartate
Step 1 of 4: aspartate kinase (EC 2.7.2.4). Genes: CTZ28_23020 (A0A3M0I5L3)
  L-aspartate + ATP = 4-phospho-L-aspartate + ADP [RHEA:23776]
Step 2 of 4: aspartate-semialdehyde dehydrogenase (EC 1.2.1.11). Genes: asd (CTZ28_08650, A0A3M0I9U7), asd (CTZ28_23025, A0A3M0IBK2)
  L-aspartate 4-semialdehyde + phosphate + NADP(+) = 4-phospho-L-aspartate + NADPH + H(+) [RHEA:24284]
Step 3 of 4: 4-hydroxy-tetrahydrodipicolinate synthase (EC 4.3.3.7). Genes: dapA (CTZ28_44655, A0A3M0HSP8), dapA (CTZ28_32275, A0A3M0HZB5), dapA (CTZ28_11910, A0A3M0I7E8)
  L-aspartate 4-semialdehyde + pyruvate = (2S,4S)-4-hydroxy-2,3,4,5-tetrahydrodipicolinate + H2O + H(+) [RHEA:34171]
Step 4 of 4: 4-hydroxy-tetrahydrodipicolinate reductase (EC 1.17.1.8). Genes: dapB (CTZ28_44630, A0A3M0HTM2)
  (S)-2,3,4,5-tetrahydrodipicolinate + NADP(+) + H2O = (2S,4S)-4-hydroxy-2,3,4,5-tetrahydrodipicolinate + NADPH + H(+) [RHEA:35331]
  (S)-2,3,4,5-tetrahydrodipicolinate + NAD(+) + H2O = (2S,4S)-4-hydroxy-2,3,4,5-tetrahydrodipicolinate + NADH + H(+) [RHEA:35323]

Sub-pathway: LL-2,6-diaminopimelate from (S)-tetrahydrodipicolinate (succinylase route)
Step 1 of 3: 2,3,4,5-tetrahydropyridine-2,6-dicarboxylate N-succinyltransferase (EC 2.3.1.117). Genes: dapD (CTZ28_32300, A0A3M0I744)
  (S)-2,3,4,5-tetrahydrodipicolinate + succinyl-CoA + H2O = (S)-2-succinylamino-6-oxoheptanedioate + CoA [RHEA:17325]
Step 3 of 3: succinyl-diaminopimelate desuccinylase (EC 3.5.1.18). Genes: CTZ28_15805 (A0A3M0I7A1)
  N-succinyl-(2S,6S)-2,6-diaminopimelate + H2O = (2S,6S)-2,6-diaminopimelate + succinate [RHEA:22608]

Sub-pathway: DL-2,6-diaminopimelate from LL-2,6-diaminopimelate
Step 1 of 1: diaminopimelate epimerase (EC 5.1.1.7). Genes: dapF (CTZ28_27345, A0A3M0I2U0)
  (2S,6S)-2,6-diaminopimelate = meso-2,6-diaminopimelate [RHEA:15393]

Sub-pathway: L-lysine from DL-2,6-diaminopimelate
Step 1 of 1: diaminopimelate decarboxylase (EC 4.1.1.20). Genes: lysA (CTZ28_37770, A0A3M0HXQ4), lysA (CTZ28_13950, A0A3M0IA32)
  meso-2,6-diaminopimelate + H(+) = L-lysine + CO2 [RHEA:15101]
